Organism: Capsaspora owczarzaki ATCC 30864. Proteins placed by automatic annotation (unreviewed entries).

Sub-pathway: L-glutamate 5-semialdehyde from L-ornithine
Step 1 of 1: ornithine aminotransferase (EC 2.6.1.13). Genes: CAOG_004880 (A0A0D2WQY6)
  a 2-oxocarboxylate + L-ornithine = L-glutamate 5-semialdehyde + an L-alpha-amino acid [RHEA:13877]

Sub-pathway: L-proline from L-glutamate 5-semialdehyde
Step 1 of 1: pyrroline-5-carboxylate reductase (EC 1.5.1.2). Genes: CAOG_004168 (A0A0D2X2Y5)
  L-proline + NADP(+) = (S)-1-pyrroline-5-carboxylate + NADPH + 2 H(+) [RHEA:14109]

Pathway: L-proline biosynthesis (amino-acid biosynthesis) in Capsaspora owczarzaki ATCC 30864.
